Peptidoglycan biosynthesis in Silvibacterium dinghuense

Class: Cell wall biogenesis. Proteins placed by automatic annotation (unreviewed entries).

Member: D-alanine--D-alanine ligase (EC 6.3.2.4). Genes: ddl (ESZ00_17325, A0A4V1NUX8)
  2 D-alanine + ATP = D-alanyl-D-alanine + ADP + phosphate + H(+) [RHEA:11224]
Member: UDP-N-acetylmuramate dehydrogenase (EC 1.3.1.98). Genes: murB (ESZ00_03355, A0A4Q1SHF7)
  UDP-N-acetyl-alpha-D-muramate + NADP(+) = UDP-N-acetyl-3-O-(1-carboxyvinyl)-alpha-D-glucosamine + NADPH + H(+) [RHEA:12248]
Member: glutamate racemase (EC 5.1.1.3). Genes: murI (ESZ00_03255, A0A4Q1SHW8)
  L-glutamate = D-glutamate [RHEA:12813]
Member: UDP-N-acetylmuramoyl-L-alanine--D-glutamate ligase (EC 6.3.2.9). Genes: murD (ESZ00_04235, A0A4Q1SKD1)
  UDP-N-acetyl-alpha-D-muramoyl-L-alanine + D-glutamate + ATP = UDP-N-acetyl-alpha-D-muramoyl-L-alanyl-D-glutamate + ADP + phosphate + H(+) [RHEA:16429]
Member: UDP-N-acetylglucosamine 1-carboxyvinyltransferase (EC 2.5.1.7). Genes: murA (ESZ00_12830, A0A4Q1SDY2)
  phosphoenolpyruvate + UDP-N-acetyl-alpha-D-glucosamine = UDP-N-acetyl-3-O-(1-carboxyvinyl)-alpha-D-glucosamine + phosphate [RHEA:18681]
Member: UDP-N-acetylmuramate--L-alanine ligase (EC 6.3.2.8). Genes: murC (ESZ00_04980, A0A4Q1SI35)
  UDP-N-acetyl-alpha-D-muramate + L-alanine + ATP = UDP-N-acetyl-alpha-D-muramoyl-L-alanine + ADP + phosphate + H(+) [RHEA:23372]
Member: UDP-N-acetylmuramoyl-L-alanyl-D-glutamate--2,6-diaminopimelate ligase (EC 6.3.2.13). Genes: murE (ESZ00_14550, A0A4Q1SCB6)
  UDP-N-acetyl-alpha-D-muramoyl-L-alanyl-D-glutamate + meso-2,6-diaminopimelate + ATP = UDP-N-acetyl-alpha-D-muramoyl-L-alanyl-gamma-D-glutamyl-meso-2,6-diaminopimelate + ADP + phosphate + H(+) [RHEA:23676]
Member: peptidoglycan glycosyltransferase (EC 2.4.99.28). Genes: rodA (ESZ00_04260, A0A4Q1SHS1)
  [GlcNAc-(1->4)-Mur2Ac(oyl-L-Ala-gamma-D-Glu-L-Lys-D-Ala-D-Ala)](n)-di-trans,octa-cis-undecaprenyl diphosphate + beta-D-GlcNAc-(1->4)-Mur2Ac(oyl-L-Ala-gamma-D-Glu-L-Lys-D-Ala-D-Ala)-di-trans,octa-cis-undecaprenyl diphosphate = [GlcNAc-(1->4)-Mur2Ac(oyl-L-Ala-gamma-D-Glu-L-Lys-D-Ala-D-Ala)](n+1)-di-trans,octa-cis-undecaprenyl diphosphate + di-trans,octa-cis-undecaprenyl diphosphate + H(+) [RHEA:23708]
Member: UDP-N-acetylmuramoyl-tripeptide--D-alanyl-D-alanine ligase (EC 6.3.2.10). Genes: murF (ESZ00_14545, A0A4Q1SBE9)
  D-alanyl-D-alanine + UDP-N-acetyl-alpha-D-muramoyl-L-alanyl-gamma-D-glutamyl-meso-2,6-diaminopimelate + ATP = UDP-N-acetyl-alpha-D-muramoyl-L-alanyl-gamma-D-glutamyl-meso-2,6-diaminopimeloyl-D-alanyl-D-alanine + ADP + phosphate + H(+) [RHEA:28374]
Member: phospho-N-acetylmuramoyl-pentapeptide-transferase (EC 2.7.8.13). Genes: mraY (ESZ00_04230, A0A4Q1SIB9)
  UDP-N-acetyl-alpha-D-muramoyl-L-alanyl-gamma-D-glutamyl-meso-2,6-diaminopimeloyl-D-alanyl-D-alanine + di-trans,octa-cis-undecaprenyl phosphate = di-trans,octa-cis-undecaprenyl diphospho-N-acetyl-alpha-D-muramoyl-L-alanyl-D-glutamyl-meso-2,6-diaminopimeloyl-D-alanyl-D-alanine + UMP [RHEA:28386]
Member: undecaprenyldiphospho-muramoylpentapeptide beta-N-acetylglucosaminyltransferase (EC 2.4.1.227). Genes: murG (ESZ00_04245, A0A4Q1SIB7)
  di-trans,octa-cis-undecaprenyl diphospho-N-acetyl-alpha-D-muramoyl-L-alanyl-D-glutamyl-meso-2,6-diaminopimeloyl-D-alanyl-D-alanine + UDP-N-acetyl-alpha-D-glucosamine = di-trans,octa-cis-undecaprenyl diphospho-[N-acetyl-alpha-D-glucosaminyl-(1->4)]-N-acetyl-alpha-D-muramoyl-L-alanyl-D-glutamyl-meso-2,6-diaminopimeloyl-D-alanyl-D-alanine + UDP + H(+) [RHEA:31227]
Other members. Genes: ESZ00_17455 (A0A4Q1S9T3), ESZ00_13545 (A0A4Q1SEM8)
